MapMan bin: Protein translocation > mitochondrion > inner mitochondrion membrane TIM translocation system > component B14-7
Species: Marchantia polymorpha
Database: MapMan bin assignment (PLAZA 5.0)
Identifier: 23.2.3.8
Parent bin: Protein translocation > mitochondrion > inner mitochondrion membrane TIM translocation system

Genes assigned to this bin (1):
- Mapoly0011s0060
